UMP biosynthesis via de novo pathway in Nocardioides seonyuensis

Class: Pyrimidine metabolism. Proteins placed by automatic annotation (unreviewed entries).

Sub-pathway: (S)-dihydroorotate from bicarbonate
Step 1 of 3: carbamoyl-phosphate synthase (glutamine-hydrolyzing) (EC 6.3.5.5); glutaminase (EC 3.5.1.2). Genes: carA (EXE58_16955, A0A4P7IJQ2)
  hydrogencarbonate + L-glutamine + 2 ATP + H2O = carbamoyl phosphate + L-glutamate + 2 ADP + phosphate + 2 H(+) [RHEA:18633]
  L-glutamine + H2O = L-glutamate + NH4(+) [RHEA:15889]
Step 1 of 3: carbamoyl-phosphate synthase (glutamine-hydrolyzing) (EC 6.3.5.5); carbamoyl-phosphate synthase (ammonia) (EC 6.3.4.16). Genes: carB (EXE58_16960, A0A4P7IJK8)
  hydrogencarbonate + L-glutamine + 2 ATP + H2O = carbamoyl phosphate + L-glutamate + 2 ADP + phosphate + 2 H(+) [RHEA:18633]
  hydrogencarbonate + NH4(+) + 2 ATP = carbamoyl phosphate + 2 ADP + phosphate + 2 H(+) [RHEA:18029]
Step 2 of 3: aspartate carbamoyltransferase (EC 2.1.3.2). Genes: pyrB (EXE58_16925, A0A4P7IKP2)
  carbamoyl phosphate + L-aspartate = N-carbamoyl-L-aspartate + phosphate + H(+) [RHEA:20013]
Step 3 of 3: dihydroorotase (EC 3.5.2.3). Genes: pyrC (EXE58_16930, A0A4P7IHZ7)
  (S)-dihydroorotate + H2O = N-carbamoyl-L-aspartate + H(+) [RHEA:24296]

Sub-pathway: orotate from (S)-dihydroorotate (quinone route)
Step 1 of 1: dihydroorotate dehydrogenase (quinone) (EC 1.3.5.2). Genes: pyrD (EXE58_16965, A0A4P7IL34)
  (S)-dihydroorotate + a quinone = orotate + a quinol [RHEA:30187]

Sub-pathway: UMP from orotate
Step 1 of 2: orotate phosphoribosyltransferase (EC 2.4.2.10). Genes: pyrE (EXE58_09950, A0A4P7IES1)
  orotidine 5'-phosphate + diphosphate = orotate + 5-phospho-alpha-D-ribose 1-diphosphate [RHEA:10380]
Step 2 of 2: orotidine-5'-phosphate decarboxylase (EC 4.1.1.23). Genes: pyrF (EXE58_16980, A0A4P7IHX9)
  orotidine 5'-phosphate + H(+) = UMP + CO2 [RHEA:11596]

Not placed at a step:
Other members. Genes: EXE58_16975 (A0A4P7II11)
